Organism: Boechera stricta
Source: BstrictaCyc enzyme list, placed on PMN pathways by enzyme name (computationally predicted pathway/genome database)

Reaction steps:
1. UDP-α-D-glucose <=> UDP-α-D-galactose (EC 5.1.3.2)
   enzyme: UDP-glucose 4-epimerase, encoded by Bostr.7867s0198, Bostr.29223s0046, Bostr.30275s0063, Bostr.30275s0064, Bostr.25463s0230, Bostr.13671s0178, Bostr.22157s0002

Genes (7): Bostr.7867s0198, Bostr.29223s0046, Bostr.30275s0063, Bostr.30275s0064, Bostr.25463s0230, Bostr.13671s0178, Bostr.22157s0002

Pathway name: UDP-α-D-galactose biosynthesis

Identifier: PWY-7344
Synonyms: UDP-D-galactose biosynthesis
Pathway class: UDP-sugar Biosynthesis
Linked pathways: UDP-α-D-glucose -> UDP-α-D-glucose biosynthesis I
Evidence in the reference record: experimental

Summary (from the reference record of this pathway):
UDP-α-D-galactose is the activated form of D-galactopyranose. While it is often produced as an intermediate of galactose catabolism (see D-galactose degradation I (Leloir pathway)), this nucleotide sugar is also involved in the production of many types of polysaccharides, glycans, and glycoconjugates in both prokaryotes and eukaryotes. In prokaryotes, UDP-α-D-galactose is a common precursor for O-antigens and S-layer polysaccharides (see superpathway of UDP-glucose-derived O-antigen building blocks biosynthesis), protein glycosylation (see for example protein O-glycosylation (bacterial)) and cell wall polymers (see mycolyl-arabinogalactan-peptidoglycan complex biosynthesis). A few examples for eukaryotic polysaccharides whose biosynthesis requires UDP-α-D-galactose include xyloglucans (xyloglucan biosynthesis), glycolipids (galactolipid biosynthesis I), glycosaminoglycans (glycosaminoglycan-protein linkage region biosynthesis), glycoalkaloids (α-solanine/α-chaconine biosynthesis), fagopyritols (A series fagopyritols biosynthesis) and saponins (soybean saponin I biosynthesis).
